UMP biosynthesis via de novo pathway in Pseudomonas kielensis

Class: Pyrimidine metabolism. Proteins placed by automatic annotation (unreviewed entries).

Sub-pathway: (S)-dihydroorotate from bicarbonate
Step 1 of 3: carbamoyl-phosphate synthase (glutamine-hydrolyzing) (EC 6.3.5.5); glutaminase (EC 3.5.1.2). Genes: carA (H7995_14610, A0A7X1KY02)
  hydrogencarbonate + L-glutamine + 2 ATP + H2O = carbamoyl phosphate + L-glutamate + 2 ADP + phosphate + 2 H(+) [RHEA:18633]
  L-glutamine + H2O = L-glutamate + NH4(+) [RHEA:15889]
Step 1 of 3: carbamoyl-phosphate synthase (glutamine-hydrolyzing) (EC 6.3.5.5); carbamoyl-phosphate synthase (ammonia) (EC 6.3.4.16). Genes: carB (H7995_14615, A0A7X1KYJ4)
  hydrogencarbonate + L-glutamine + 2 ATP + H2O = carbamoyl phosphate + L-glutamate + 2 ADP + phosphate + 2 H(+) [RHEA:18633]
  hydrogencarbonate + NH4(+) + 2 ATP = carbamoyl phosphate + 2 ADP + phosphate + 2 H(+) [RHEA:18029]
Step 2 of 3: aspartate carbamoyltransferase (EC 2.1.3.2). Genes: pyrB (H7995_05325, A0A7X1GD06)
  carbamoyl phosphate + L-aspartate = N-carbamoyl-L-aspartate + phosphate + H(+) [RHEA:20013]
Step 3 of 3: dihydroorotase (EC 3.5.2.3). Genes: pyrC (H7995_18610, A0A7X1KYW5)
  (S)-dihydroorotate + H2O = N-carbamoyl-L-aspartate + H(+) [RHEA:24296]

Sub-pathway: orotate from (S)-dihydroorotate (quinone route)
Step 1 of 1: dihydroorotate dehydrogenase (quinone) (EC 1.3.5.2). Genes: pyrD (H7995_07445, A0A7X1GC28)
  (S)-dihydroorotate + a quinone = orotate + a quinol [RHEA:30187]

Sub-pathway: UMP from orotate
Step 1 of 2: orotate phosphoribosyltransferase (EC 2.4.2.10). Genes: pyrE (H7995_12285, A0A7X1GDV1)
  orotidine 5'-phosphate + diphosphate = orotate + 5-phospho-alpha-D-ribose 1-diphosphate [RHEA:10380]
Step 2 of 2: orotidine-5'-phosphate decarboxylase (EC 4.1.1.23). Genes: pyrF (H7995_12945, A0A7X1KY84)
  orotidine 5'-phosphate + H(+) = UMP + CO2 [RHEA:11596]
